Phytohormone action > strigolactone > biosynthesis > carotenoid isomerase (DWARF27)
Ceratophyllum demersum, MapMan bin assignment (PLAZA 5.0)

Identifier: 11.9.1.1
Parent bin: Phytohormone action > strigolactone > biosynthesis

Genes assigned to this bin (1):
- CDE11G0902
